Pathway: Glycerolipid metabolism - Algoriphagus halophilus
KEGG pathway ahap00561
Organism: Algoriphagus halophilus (Prokaryotes > Bacteria > Bacteroidota > Algoriphagus)
Projected from a reference pathway through KEGG orthologs, so not all of it need apply to this organism.
Only part of this genome's gene assignments is listed here.
Class: Metabolism > Lipid metabolism

[Reactions]
- 1-Acylglycerol => Glycerol. 1-Acylglycerol + H2O <=> Glycerol + Fatty acid (R01351, EC 3.1.1.23). Catalysed by acylglycerol lipase: V8V91_06900.
